Coenzyme metabolism > chlorophyll metabolism > chlorophyll catabolism > PAO-phyllobilin pathway
Zostera marina, MapMan bin assignment (PLAZA 5.0)

Identifier: 7.13.2.5
Parent bin: Coenzyme metabolism > chlorophyll metabolism > chlorophyll catabolism
Child terms with annotated genes: Coenzyme metabolism > chlorophyll metabolism > chlorophyll catabolism > PAO-phyllobilin pathway > magnesium dechelatase (SGR) (2); Coenzyme metabolism > chlorophyll metabolism > chlorophyll catabolism > PAO-phyllobilin pathway > pheophytin pheophorbide hydrolase (PPH) (1); Coenzyme metabolism > chlorophyll metabolism > chlorophyll catabolism > PAO-phyllobilin pathway > pheophorbide a oxygenase (PAO) (1); Coenzyme metabolism > chlorophyll metabolism > chlorophyll catabolism > PAO-phyllobilin pathway > red chlorophyll catabolite reductase (RCCR) (1)

Coenzyme metabolism > chlorophyll metabolism > chlorophyll catabolism > PAO-phyllobilin pathway > magnesium dechelatase (SGR) (2):
Zosma05g11160, Zosma02g06380

Coenzyme metabolism > chlorophyll metabolism > chlorophyll catabolism > PAO-phyllobilin pathway > pheophytin pheophorbide hydrolase (PPH) (1):
Zosma01g38710

Coenzyme metabolism > chlorophyll metabolism > chlorophyll catabolism > PAO-phyllobilin pathway > pheophorbide a oxygenase (PAO) (1):
Zosma06g29020

Coenzyme metabolism > chlorophyll metabolism > chlorophyll catabolism > PAO-phyllobilin pathway > red chlorophyll catabolite reductase (RCCR) (1):
Zosma01g08800
